Organism: Candidatus Methanoperedenaceae archaeon GB37, genome GCA_905171695.1 (Euryarchaeota); 18 of 24 orthologous groups of one pathway present.

- CysG, Uroporphyrinogen-III C-methyltransferase (COG0007; EC 2.1.1.107): AIOGIFDO_00549 (CAD7769214.1, 249 aa)
  uroporphyrinogen III + 2 S-adenosyl-L-methionine = precorrin-2 + 2 S-adenosyl-L-homocysteine + H(+)
- CobF, Precorrin-2 methylase (COG2243; EC 2.1.1.130): AIOGIFDO_01646 (CAD7774730.1, 204 aa)
  precorrin-2 + S-adenosyl-L-methionine = precorrin-3A + S-adenosyl-L-homocysteine + H(+)
- CobJ, Precorrin-3B methylase (COG1010; EC 2.1.1.131): AIOGIFDO_01643 (CAD7774719.1, 251 aa)
  precorrin-3B + S-adenosyl-L-methionine = precorrin-4 + S-adenosyl-L-homocysteine + 3 H(+)
- CobM, Precorrin-4 methylase (COG2875; EC 2.1.1.133;EC 2.1.1.271): AIOGIFDO_00787 (CAD7770267.1, 241 aa), AIOGIFDO_01645 (CAD7774727.1, 232 aa)
  precorrin-4 + S-adenosyl-L-methionine = precorrin-5 + S-adenosyl-L-homocysteine; Co-precorrin-4 + S-adenosyl-L-methionine = Co-precorrin-5A + S-adenosyl-L-homocysteine + H(+)
- CobL, Precorrin-6B methylase 1 (COG2241; EC 2.1.1.132): AIOGIFDO_01653 (CAD7774759.1, 190 aa)
  precorrin-6B + 2 S-adenosyl-L-methionine = precorrin-8X + 2 S-adenosyl-L-homocysteine + CO2 + 3 H(+)
- CobL, Precorrin-6B methylase 2 (COG2242; EC 2.1.1.132): AIOGIFDO_01647 (CAD7774734.1, 170 aa)
  precorrin-6B + 2 S-adenosyl-L-methionine = precorrin-8X + 2 S-adenosyl-L-homocysteine + CO2 + 3 H(+)
- CobH, Precorrin-8X methylmutase CbiC/CobH (COG2082; EC 5.4.99.61): AIOGIFDO_01641 (CAD7774709.1, 213 aa)
  precorrin-8X + 3 H(+) = hydrogenobyrinate
- CobB, Cobyrinic acid a,c-diamide synthase (COG1797; EC 6.3.5.9;EC6.3.5.11): AIOGIFDO_01617 (CAD7774591.1, 507 aa), AIOGIFDO_01642 (CAD7774713.1, 442 aa)
  hydrogenobyrinate + 2 L-glutamine + 2 ATP + 2 H2O = hydrogenobyrinate a,c-diamide + 2 L-glutamate + 2 ADP + 2 phosphate + 2 H(+); cob(II)yrinate + 2 L-glutamine + 2 ATP + 2 H2O = cob(II)yrinate a,c diamide + 2 L-glutamate + 2 ADP + 2 phosphate + 2 H(+)
- CobN, Cobalamin biosynthesis protein CobN, Mg-chelatase (COG1429; EC 6.6.1.2): AIOGIFDO_01510 (CAD7774065.1, 1209 aa)
  hydrogenobyrinate a,c-diamide + Co(2+) + ATP + H2O = cob(II)yrinate a,c diamide + ADP + phosphate + 5 H(+)
- CobQ, Cobyric acid synthase (COG1492; EC 6.3.5.10): AIOGIFDO_00814 (CAD7770426.1, 492 aa)
  adenosylcob(III)yrinate a,c-diamide + 4 L-glutamine + 4 ATP + 4 H2O = adenosylcob(III)yrate + 4 L-glutamate + 4 ADP + 4 phosphate + 4 H(+)
- CbiB, Cobalamin biosynthesis protein CobD/CbiB (COG1270; EC 6.3.1.10): AIOGIFDO_00177 (CAD7768255.1, 328 aa)
  (1) (R)-1-aminopropan-2-yl phosphate + adenosylcob(III)yrate + ATP = adenosylcob(III)inamide phosphate + ADP + phosphate + H(+). (2) (R)-1-aminopropan-2-ol + adenosylcob(III)yrate + ATP = adenosylcob(III)inamide + ADP + phosphate + H(+)
- CobY, GTP:adenosylcobinamide-phosphate guanylyltransferase (COG2266; EC 2.7.7.62): AIOGIFDO_00391 (CAD7768687.1, 207 aa)
  adenosylcob(III)inamide phosphate + GTP + H(+) = adenosylcob(III)inamide-GDP + diphosphate
- CobS, Cobalamin synthase CobS (adenosylcobinamide-GDP ribazoletransferase) (COG0368; EC 2.7.8.26): AIOGIFDO_00390 (CAD7768684.1, 227 aa)
  (1) alpha-ribazole + adenosylcob(III)inamide-GDP = adenosylcob(III)alamin + GMP + H(+). (2) alpha-ribazole 5'-phosphate + adenosylcob(III)inamide-GDP = adenosylcob(III)alamin 5'-phosphate + GMP + H(+)
- SirB, Sirohydrochlorin ferrochelatase (COG2138; EC 4.99.1.3): AIOGIFDO_00732 (CAD7770012.1, 128 aa), AIOGIFDO_01943 (CAD7776419.1, 628 aa)
  (1) Co-sirohydrochlorin + 2 H(+) = sirohydrochlorin + Co(2+). (2) Co-precorrin-2 + 3 H(+) = precorrin-2 + Co(2+)
- CbiG, Cobalt-precorrin 5A hydrolase (COG2073; EC 3.7.1.12): AIOGIFDO_01644 (CAD7774723.1, 291 aa)
  Co-precorrin-5A + H2O = Co-precorrin-5B + acetaldehyde + H(+)
- CbiD, Cobalt-precorrin-5B methyltransferase (COG1903; EC 2.1.1.195): AIOGIFDO_01652 (CAD7774755.1, 331 aa)
  Co-precorrin-5B + S-adenosyl-L-methionine = Co-precorrin-6A + S-adenosyl-L-homocysteine
- CobT, NaMN:DMB phosphoribosyltransferase (COG2038; EC 2.4.2.21): AIOGIFDO_01928 (CAD7776340.1, 347 aa)
  5,6-dimethylbenzimidazole + nicotinate beta-D-ribonucleotide = alpha-ribazole 5'-phosphate + nicotinate + H(+)
- CbiZ, Adenosylcobinamide hydrolase (COG1865; EC 3.5.1.90): AIOGIFDO_00530 (CAD7769155.1, 213 aa)
  adenosylcob(III)inamide + H2O = (R)-1-aminopropan-2-ol + adenosylcob(III)yrate
Not found in this genome: CobK (COG2099), CobT2 (COG4547), BtuR (COG2109), PduO (COG2096), CobU (COG2087), CbiK (COG4822)

Pathway or system: Cobalamine/B12 biosynthesis.
